L-serine biosynthesis in Pseudozyma hubeiensis SY62

Class: Amino-acid biosynthesis. Proteins placed by automatic annotation (unreviewed entries).

Sub-pathway: L-serine from 3-phospho-D-glycerate
Step 2 of 3: phosphoserine transaminase (EC 2.6.1.52). Genes: PHSY_002980 (R9PBG8)
  O-phospho-L-serine + 2-oxoglutarate = 3-phosphooxypyruvate + L-glutamate [RHEA:14329]
  4-(phosphooxy)-L-threonine + 2-oxoglutarate = (R)-3-hydroxy-2-oxo-4-phosphooxybutanoate + L-glutamate [RHEA:16573]
